Organism: Lonicera japonica
Source: MapMan bin assignment (PLAZA 5.0)

Subgroup 1 (12):
Lj1P1137T44, Lj3A827T61, Lj7A539T15, Lj7P700T15, Lj2P461T26, Lj6P643T43, Lj4A202G40, Lj8P572T10, Lj1A203T59, Lj5A55T46, Lj2A357T90, Lj6A684T57

Subgroup 2 (4):
Lj4A740T29, Lj4C86T29, Lj5A229G58, Lj9A347T53

Subgroup 3 (2):
Lj2A228T49, Lj8C276G2

MapMan bin: RNA biosynthesis > transcriptional regulation > C2C2 transcription factor superfamily > GATA trancription factor families
Identifier: 15.5.1.3
Parent bin: RNA biosynthesis > transcriptional regulation > C2C2 transcription factor superfamily
Child terms with annotated genes: RNA biosynthesis > transcriptional regulation > C2C2 transcription factor superfamily > GATA trancription factor families > transcription factor (A/B-GATA) (12); RNA biosynthesis > transcriptional regulation > C2C2 transcription factor superfamily > GATA trancription factor families > transcription factor (C-GATA) (4); RNA biosynthesis > transcriptional regulation > C2C2 transcription factor superfamily > GATA trancription factor families > transcription factor (D-GATA) (2)
